Organism: Oropetium thomaeum
Source: MapMan bin assignment (PLAZA 5.0)

E2 ubiquitin-conjugating protein (2):
Ot_Chr5_g03931, Ot_Chr3_g06992

E3 ubiquitin ligase (2):
Ot_Chr4_g08313, Ot_Chr7_g27059

MapMan bin: Nutrient uptake > phosphorus assimilation > phosphate homeostasis
Identifier: 25.3.3
Parent bin: Nutrient uptake > phosphorus assimilation
Child terms with annotated genes: Nutrient uptake > phosphorus assimilation > phosphate homeostasis > E2 ubiquitin-conjugating protein (PHO2) (2); Nutrient uptake > phosphorus assimilation > phosphate homeostasis > E3 ubiquitin ligase (NLA) (2)
